ONIVA07G18470 targets
Oryza nivara, PlantRegMap

Method: promoter scan with the factor's binding motif, no further support

Genes with the motif in their promoter (1314):
EPlONIG00000000132 EPlONIG00000000160 EPlONIG00000000175 EPlONIG00000000199 EPlONIG00000000232 EPlONIG00000000260 EPlONIG00000000275 EPlONIG00000000436 EPlONIG00000000460 EPlONIG00000000465 EPlONIG00000000513 EPlONIG00000000523 EPlONIG00000000530 EPlONIG00000000565 EPlONIG00000000624 EPlONIG00000000652 EPlONIG00000000705 EPlONIG00000000722 EPlONIG00000000729 EPlONIG00000000754 EPlONIG00000000895 EPlONIG00000000909 EPlONIG00000000910 EPlONIG00000000936 EPlONIG00000000950
EPlONIG00000000951 EPlONIG00000000991 EPlONIG00000001043 EPlONIG00000001092 EPlONIG00000001095 EPlONIG00000001132 EPlONIG00000001165 EPlONIG00000001183 EPlONIG00000001200 EPlONIG00000001203 EPlONIG00000001244 EPlONIG00000001267 EPlONIG00000001268 EPlONIG00000001398 EPlONIG00000001409 EPlONIG00000001420 EPlONIG00000001429 EPlONIG00000001456 EPlONIG00000001502 EPlONIG00000001511 EPlONIG00000001512 EPlONIG00000001540 EPlONIG00000001554 EPlONIG00000001608 EPlONIG00000001617
EPlONIG00000001628 EPlONIG00000001679 EPlONIG00000001785 EPlONIG00000001798 EPlONIG00000001808 EPlONIG00000001809 EPlONIG00000001833 EPlONIG00000001862 EPlONIG00000001866 EPlONIG00000001870 EPlONIG00000001905 EPlONIG00000001906 EPlONIG00000001921 EPlONIG00000001923 EPlONIG00000001936 EPlONIG00000001942 ONIVA01G00020 ONIVA01G00030 ONIVA01G00220 ONIVA01G00520 ONIVA01G01390 ONIVA01G01670 ONIVA01G01820 ONIVA01G02540 ONIVA01G02550
ONIVA01G02860 ONIVA01G03160 ONIVA01G03940 ONIVA01G03970 ONIVA01G04250 ONIVA01G04540 ONIVA01G04810 ONIVA01G06020 ONIVA01G06200 ONIVA01G06300 ONIVA01G06550 ONIVA01G06880 ONIVA01G07320 ONIVA01G07780 ONIVA01G08010 ONIVA01G08320 ONIVA01G08550 ONIVA01G08670 ONIVA01G08980 ONIVA01G09080 ONIVA01G09850 ONIVA01G09890 ONIVA01G10000 ONIVA01G10390 ONIVA01G10560
ONIVA01G10630 ONIVA01G10920 ONIVA01G12010 ONIVA01G12120 ONIVA01G12180 ONIVA01G12240 ONIVA01G12270 ONIVA01G12470 ONIVA01G12790 ONIVA01G13270 ONIVA01G13920 ONIVA01G13960 ONIVA01G14080 ONIVA01G14190 ONIVA01G14370 ONIVA01G15030 ONIVA01G15050 ONIVA01G15250 ONIVA01G15320 ONIVA01G15370 ONIVA01G15750 ONIVA01G16130 ONIVA01G17260 ONIVA01G17510 ONIVA01G17780
ONIVA01G17870 ONIVA01G18100 ONIVA01G18530 ONIVA01G18860 ONIVA01G19390 ONIVA01G19500 ONIVA01G19840 ONIVA01G19920 ONIVA01G20160 ONIVA01G20460 ONIVA01G20720 ONIVA01G20880 ONIVA01G21210 ONIVA01G23320 ONIVA01G24160 ONIVA01G24240 ONIVA01G25110 ONIVA01G26000 ONIVA01G26060 ONIVA01G26670 ONIVA01G26880 ONIVA01G27470 ONIVA01G27600 ONIVA01G27900 ONIVA01G28910
ONIVA01G29190 ONIVA01G29720 ONIVA01G30150 ONIVA01G30600 ONIVA01G30640 ONIVA01G31090 ONIVA01G31480 ONIVA01G31660 ONIVA01G31730 ONIVA01G32190 ONIVA01G32490 ONIVA01G32700 ONIVA01G32780 ONIVA01G32930 ONIVA01G33300 ONIVA01G33770 ONIVA01G34670 ONIVA01G35080 ONIVA01G35470 ONIVA01G35610 ONIVA01G35730 ONIVA01G36480 ONIVA01G36580 ONIVA01G36830 ONIVA01G37300
ONIVA01G37310 ONIVA01G37720 ONIVA01G38300 ONIVA01G38810 ONIVA01G39430 ONIVA01G40140 ONIVA01G40750 ONIVA01G40910 ONIVA01G41060 ONIVA01G41660 ONIVA01G41950 ONIVA01G42270 ONIVA01G42840 ONIVA01G42890 ONIVA01G42970 ONIVA01G43490 ONIVA01G43650 ONIVA01G44130 ONIVA01G44160 ONIVA01G44420 ONIVA01G44710 ONIVA01G45600 ONIVA01G45870 ONIVA01G46020 ONIVA01G46030
ONIVA01G46520 ONIVA01G46590 ONIVA01G47280 ONIVA01G47410 ONIVA01G47500 ONIVA01G47560 ONIVA01G47610 ONIVA01G48060 ONIVA01G48480 ONIVA01G48540 ONIVA01G48790 ONIVA01G49010 ONIVA01G49330 ONIVA01G49360 ONIVA01G49780 ONIVA01G49900 ONIVA01G50110 ONIVA01G50430 ONIVA01G50820 ONIVA01G52110 ONIVA02G00070 ONIVA02G00240 ONIVA02G00470 ONIVA02G01340 ONIVA02G01600
ONIVA02G01610 ONIVA02G01630 ONIVA02G02010 ONIVA02G02130 ONIVA02G02160 ONIVA02G02660 ONIVA02G03240 ONIVA02G03380 ONIVA02G03800 ONIVA02G03980 ONIVA02G04930 ONIVA02G04950 ONIVA02G05000 ONIVA02G05190 ONIVA02G05420 ONIVA02G05430 ONIVA02G05660 ONIVA02G05770 ONIVA02G05780 ONIVA02G06300 ONIVA02G06630 ONIVA02G07250 ONIVA02G07490 ONIVA02G08060 ONIVA02G08130
ONIVA02G08580 ONIVA02G08860 ONIVA02G08950 ONIVA02G09000 ONIVA02G09040 ONIVA02G09140 ONIVA02G09420 ONIVA02G09830 ONIVA02G10320 ONIVA02G10490 ONIVA02G10830 ONIVA02G10990 ONIVA02G11100 ONIVA02G11640 ONIVA02G11740 ONIVA02G12020 ONIVA02G12110 ONIVA02G12350 ONIVA02G12890 ONIVA02G13010 ONIVA02G13230 ONIVA02G13310 ONIVA02G13330 ONIVA02G13790 ONIVA02G14390
ONIVA02G14400 ONIVA02G14670 ONIVA02G15090 ONIVA02G15170 ONIVA02G15180 ONIVA02G15860 ONIVA02G15920 ONIVA02G16560 ONIVA02G16820 ONIVA02G16870 ONIVA02G16960 ONIVA02G17140 ONIVA02G17210 ONIVA02G17700 ONIVA02G17710 ONIVA02G17950 ONIVA02G18070 ONIVA02G18280 ONIVA02G18290 ONIVA02G19020 ONIVA02G19600 ONIVA02G19730 ONIVA02G19800 ONIVA02G20020 ONIVA02G20570
ONIVA02G20710 ONIVA02G20880 ONIVA02G21150 ONIVA02G21330 ONIVA02G21800 ONIVA02G22120 ONIVA02G22140 ONIVA02G22460 ONIVA02G22610 ONIVA02G22710 ONIVA02G23070 ONIVA02G23130 ONIVA02G23160 ONIVA02G23710 ONIVA02G23730 ONIVA02G23830 ONIVA02G24060 ONIVA02G24170 ONIVA02G24180 ONIVA02G24220 ONIVA02G24560 ONIVA02G25520 ONIVA02G25730 ONIVA02G25740 ONIVA02G26390
ONIVA02G26700 ONIVA02G26710 ONIVA02G27170 ONIVA02G27250 ONIVA02G27590 ONIVA02G27600 ONIVA02G30080 ONIVA02G30820 ONIVA02G30830 ONIVA02G31240 ONIVA02G31380 ONIVA02G32410 ONIVA02G32540 ONIVA02G32770 ONIVA02G33180 ONIVA02G33480 ONIVA02G33770 ONIVA02G33920 ONIVA02G34360 ONIVA02G34550 ONIVA02G36000 ONIVA02G36290 ONIVA02G36690 ONIVA02G37250 ONIVA02G38040
ONIVA02G38220 ONIVA02G38250 ONIVA02G38330 ONIVA02G38460 ONIVA02G39480 ONIVA02G39580 ONIVA02G39600 ONIVA02G39700 ONIVA02G39800 ONIVA02G40240 ONIVA02G40450 ONIVA02G40780 ONIVA02G41180 ONIVA03G00230 ONIVA03G01090 ONIVA03G01380 ONIVA03G01890 ONIVA03G02010 ONIVA03G02250 ONIVA03G02820 ONIVA03G03770 ONIVA03G03840 ONIVA03G03890 ONIVA03G04810 ONIVA03G05080
ONIVA03G05140 ONIVA03G05620 ONIVA03G05730 ONIVA03G06300 ONIVA03G06490 ONIVA03G06550 ONIVA03G07260 ONIVA03G07480 ONIVA03G07610 ONIVA03G08150 ONIVA03G08190 ONIVA03G08270 ONIVA03G08560 ONIVA03G09110 ONIVA03G09340 ONIVA03G09580 ONIVA03G09630 ONIVA03G09650 ONIVA03G09860 ONIVA03G10150 ONIVA03G11120 ONIVA03G11140 ONIVA03G11230 ONIVA03G11400 ONIVA03G11470
ONIVA03G11890 ONIVA03G11920 ONIVA03G11990 ONIVA03G12350 ONIVA03G13070 ONIVA03G13140 ONIVA03G13420 ONIVA03G14210 ONIVA03G14400 ONIVA03G15160 ONIVA03G15660 ONIVA03G16660 ONIVA03G16790 ONIVA03G16820 ONIVA03G17240 ONIVA03G17450 ONIVA03G17490 ONIVA03G17500 ONIVA03G18400 ONIVA03G18440 ONIVA03G18920 ONIVA03G18930 ONIVA03G19150 ONIVA03G19410 ONIVA03G20100
ONIVA03G20250 ONIVA03G20350 ONIVA03G20390 ONIVA03G20590 ONIVA03G20740 ONIVA03G21480 ONIVA03G21600 ONIVA03G21760 ONIVA03G21780 ONIVA03G22570 ONIVA03G22650 ONIVA03G23530 ONIVA03G23720 ONIVA03G25080 ONIVA03G25710 ONIVA03G25840 ONIVA03G26440 ONIVA03G26490 ONIVA03G26510 ONIVA03G26920 ONIVA03G26950 ONIVA03G26960 ONIVA03G26990 ONIVA03G27000 ONIVA03G27090
ONIVA03G27180 ONIVA03G27270 ONIVA03G27290 ONIVA03G27720 ONIVA03G27750 ONIVA03G28170 ONIVA03G28190 ONIVA03G28660 ONIVA03G29540 ONIVA03G30020 ONIVA03G31210 ONIVA03G31390 ONIVA03G31470 ONIVA03G31970 ONIVA03G32140 ONIVA03G32180 ONIVA03G32250 ONIVA03G32420 ONIVA03G32620 ONIVA03G33000 ONIVA03G33260 ONIVA03G33440 ONIVA03G33450 ONIVA03G33560 ONIVA03G34320
ONIVA03G34700 ONIVA03G35500 ONIVA03G35560 ONIVA03G35730 ONIVA03G35870 ONIVA03G36010 ONIVA03G36060 ONIVA03G36280 ONIVA03G36300 ONIVA03G36420 ONIVA03G36580 ONIVA03G37460 ONIVA03G37470 ONIVA03G37810 ONIVA03G38190 ONIVA03G38200 ONIVA03G38240 ONIVA03G38540 ONIVA03G38650 ONIVA03G39530 ONIVA03G39960 ONIVA03G40230 ONIVA03G40400 ONIVA03G40610 ONIVA03G40750
ONIVA03G41170 ONIVA03G41530 ONIVA03G41880 ONIVA03G41950 ONIVA03G41960 ONIVA03G42300 ONIVA03G42740 ONIVA03G42860 ONIVA03G43020 ONIVA03G43110 ONIVA03G43380 ONIVA03G43680 ONIVA04G00340 ONIVA04G00550 ONIVA04G00780 ONIVA04G00830 ONIVA04G01600 ONIVA04G02030 ONIVA04G02120 ONIVA04G02380 ONIVA04G02400 ONIVA04G02550 ONIVA04G02620 ONIVA04G02920 ONIVA04G03000
ONIVA04G03010 ONIVA04G03040 ONIVA04G03640 ONIVA04G03670 ONIVA04G03720 ONIVA04G03850 ONIVA04G04070 ONIVA04G04470 ONIVA04G04500 ONIVA04G04570 ONIVA04G04820 ONIVA04G04860 ONIVA04G05030 ONIVA04G05200 ONIVA04G05360 ONIVA04G05440 ONIVA04G05520 ONIVA04G05850 ONIVA04G06000 ONIVA04G06300 ONIVA04G06550 ONIVA04G06690 ONIVA04G08350 ONIVA04G08390 ONIVA04G08410
ONIVA04G08710 ONIVA04G08750 ONIVA04G08850 ONIVA04G08910 ONIVA04G09250 ONIVA04G09260 ONIVA04G10020 ONIVA04G10330 ONIVA04G10710 ONIVA04G11060 ONIVA04G11490 ONIVA04G11510 ONIVA04G11810 ONIVA04G11820 ONIVA04G11930 ONIVA04G12220 ONIVA04G12770 ONIVA04G13110 ONIVA04G13400 ONIVA04G13620 ONIVA04G14170 ONIVA04G14690 ONIVA04G14770 ONIVA04G15280 ONIVA04G15730
ONIVA04G15880 ONIVA04G17000 ONIVA04G17640 ONIVA04G17760 ONIVA04G18480 ONIVA04G19500 ONIVA04G19940 ONIVA04G20050 ONIVA04G20210 ONIVA04G20470 ONIVA04G20610 ONIVA04G21200 ONIVA04G22130 ONIVA04G22530 ONIVA04G23570 ONIVA04G23760 ONIVA04G23840 ONIVA04G24040 ONIVA04G24290 ONIVA04G24360 ONIVA04G24410 ONIVA04G24760 ONIVA04G25250 ONIVA04G26150 ONIVA04G27110
ONIVA04G28030 ONIVA04G28100 ONIVA04G28270 ONIVA04G28320 ONIVA04G28370 ONIVA04G28380 ONIVA04G28490 ONIVA04G28580 ONIVA04G29370 ONIVA04G29620 ONIVA04G29910 ONIVA04G29990 ONIVA05G00050 ONIVA05G00140 ONIVA05G00210 ONIVA05G00520 ONIVA05G00570 ONIVA05G00940 ONIVA05G01310 ONIVA05G01840 ONIVA05G02040 ONIVA05G02170 ONIVA05G02350 ONIVA05G02560 ONIVA05G02580
ONIVA05G02780 ONIVA05G03580 ONIVA05G03790 ONIVA05G04000 ONIVA05G04040 ONIVA05G04390 ONIVA05G04400 ONIVA05G04470 ONIVA05G04580 ONIVA05G04640 ONIVA05G05540 ONIVA05G05610 ONIVA05G05890 ONIVA05G06310 ONIVA05G06610 ONIVA05G06860 ONIVA05G07000 ONIVA05G07510 ONIVA05G07640 ONIVA05G08180 ONIVA05G08350 ONIVA05G08680 ONIVA05G09570 ONIVA05G10030 ONIVA05G10880
ONIVA05G11040 ONIVA05G11250 ONIVA05G11500 ONIVA05G11580 ONIVA05G12330 ONIVA05G12550 ONIVA05G12570 ONIVA05G12840 ONIVA05G12930 ONIVA05G13350 ONIVA05G13370 ONIVA05G13780 ONIVA05G13830 ONIVA05G13960 ONIVA05G14230 ONIVA05G15150 ONIVA05G15530 ONIVA05G16630 ONIVA05G16670 ONIVA05G17320 ONIVA05G17840 ONIVA05G17980 ONIVA05G18170 ONIVA05G18370 ONIVA05G19020
ONIVA05G19320 ONIVA05G21360 ONIVA05G21480 ONIVA05G21570 ONIVA05G21710 ONIVA05G22170 ONIVA05G23060 ONIVA05G23460 ONIVA05G23550 ONIVA05G23650 ONIVA05G23800 ONIVA05G25320 ONIVA05G25370 ONIVA05G25680 ONIVA05G26420 ONIVA05G26720 ONIVA05G26840 ONIVA05G27430 ONIVA05G27740 ONIVA05G28390 ONIVA05G28640 ONIVA05G29250 ONIVA05G29490 ONIVA05G29590 ONIVA05G29620
ONIVA05G29820 ONIVA05G29920 ONIVA05G30050 ONIVA06G00110 ONIVA06G00340 ONIVA06G00350 ONIVA06G00420 ONIVA06G01560 ONIVA06G02100 ONIVA06G02110 ONIVA06G02120 ONIVA06G02200 ONIVA06G02470 ONIVA06G02590 ONIVA06G02660 ONIVA06G02790 ONIVA06G02990 ONIVA06G03940 ONIVA06G04110 ONIVA06G04370 ONIVA06G04410 ONIVA06G04440 ONIVA06G04720 ONIVA06G04730 ONIVA06G06020
ONIVA06G06660 ONIVA06G07400 ONIVA06G07610 ONIVA06G08050 ONIVA06G08150 ONIVA06G08710 ONIVA06G09570 ONIVA06G09630 ONIVA06G09840 ONIVA06G10090 ONIVA06G10270 ONIVA06G11150 ONIVA06G11210 ONIVA06G11340 ONIVA06G12070 ONIVA06G12230 ONIVA06G12770 ONIVA06G12870 ONIVA06G13270 ONIVA06G13760 ONIVA06G13880 ONIVA06G13980 ONIVA06G14090 ONIVA06G14240 ONIVA06G14270
ONIVA06G14330 ONIVA06G14430 ONIVA06G15330 ONIVA06G16480 ONIVA06G16670 ONIVA06G16900 ONIVA06G17340 ONIVA06G17590 ONIVA06G18560 ONIVA06G18610 ONIVA06G18670 ONIVA06G18750 ONIVA06G18830 ONIVA06G19010 ONIVA06G19240 ONIVA06G19670 ONIVA06G19860 ONIVA06G20000 ONIVA06G20220 ONIVA06G20720 ONIVA06G20850 ONIVA06G20900 ONIVA06G21740 ONIVA06G22290 ONIVA06G22300
ONIVA06G22440 ONIVA06G23480 ONIVA06G23690 ONIVA06G24850 ONIVA06G24920 ONIVA06G24970 ONIVA06G25030 ONIVA06G25350 ONIVA06G25750 ONIVA06G25800 ONIVA06G25820 ONIVA06G27080 ONIVA06G27230 ONIVA06G27270 ONIVA06G27800 ONIVA06G27860 ONIVA06G27910 ONIVA06G28030 ONIVA06G28610 ONIVA06G28930 ONIVA06G28980 ONIVA06G29000 ONIVA06G29120 ONIVA06G29260 ONIVA06G29370
ONIVA06G29510 ONIVA06G29750 ONIVA06G29780 ONIVA06G30110 ONIVA06G30270 ONIVA06G30420 ONIVA06G30470 ONIVA06G30710 ONIVA06G30740 ONIVA06G31390 ONIVA07G00940 ONIVA07G01250 ONIVA07G01460 ONIVA07G01620 ONIVA07G01650 ONIVA07G01690 ONIVA07G01850 ONIVA07G01960 ONIVA07G02120 ONIVA07G02290 ONIVA07G02380 ONIVA07G03100 ONIVA07G03120 ONIVA07G03590 ONIVA07G03600
ONIVA07G04040 ONIVA07G04130 ONIVA07G04600 ONIVA07G04850 ONIVA07G05260 ONIVA07G05300 ONIVA07G05360 ONIVA07G05750 ONIVA07G05880 ONIVA07G05940 ONIVA07G05960 ONIVA07G06070 ONIVA07G06120 ONIVA07G06440 ONIVA07G06840 ONIVA07G07080 ONIVA07G07720 ONIVA07G07840 ONIVA07G08050 ONIVA07G08160 ONIVA07G08340 ONIVA07G08360 ONIVA07G08650 ONIVA07G09000 ONIVA07G09140
ONIVA07G09170 ONIVA07G09770 ONIVA07G10200 ONIVA07G10470 ONIVA07G11780 ONIVA07G12020 ONIVA07G12030 ONIVA07G13670 ONIVA07G14340 ONIVA07G14350 ONIVA07G14510 ONIVA07G14610 ONIVA07G14790 ONIVA07G15100 ONIVA07G15120 ONIVA07G15380 ONIVA07G16190 ONIVA07G16640 ONIVA07G16740 ONIVA07G16820 ONIVA07G17370 ONIVA07G17570 ONIVA07G17660 ONIVA07G17720 ONIVA07G18220
ONIVA07G18320 ONIVA07G18430 ONIVA07G19240 ONIVA07G19390 ONIVA07G19420 ONIVA07G19600 ONIVA07G19710 ONIVA07G19890 ONIVA07G20410 ONIVA07G21330 ONIVA07G21470 ONIVA07G21480 ONIVA07G21700 ONIVA07G22660 ONIVA07G22890 ONIVA07G22900 ONIVA07G22920 ONIVA07G22950 ONIVA07G23140 ONIVA07G23510 ONIVA07G23800 ONIVA07G23880 ONIVA07G23960 ONIVA07G24470 ONIVA07G25050
ONIVA07G25850 ONIVA07G26270 ONIVA07G26420 ONIVA07G26800 ONIVA07G27060 ONIVA07G27300 ONIVA08G00040 ONIVA08G00210 ONIVA08G00320 ONIVA08G00680 ONIVA08G01000 ONIVA08G01890 ONIVA08G02600 ONIVA08G03300 ONIVA08G03740 ONIVA08G03980 ONIVA08G04050 ONIVA08G04180 ONIVA08G04300 ONIVA08G04490 ONIVA08G05130 ONIVA08G05560 ONIVA08G05620 ONIVA08G05710 ONIVA08G05900
ONIVA08G06250 ONIVA08G06430 ONIVA08G06580 ONIVA08G06950 ONIVA08G07310 ONIVA08G07330 ONIVA08G07770 ONIVA08G08010 ONIVA08G08130 ONIVA08G08600 ONIVA08G08860 ONIVA08G09150 ONIVA08G10220 ONIVA08G10270 ONIVA08G10880 ONIVA08G11190 ONIVA08G11800 ONIVA08G12640 ONIVA08G13180 ONIVA08G13220 ONIVA08G13600 ONIVA08G13940 ONIVA08G14020 ONIVA08G14380 ONIVA08G14490
ONIVA08G14690 ONIVA08G14810 ONIVA08G15100 ONIVA08G15130 ONIVA08G15450 ONIVA08G15780 ONIVA08G16080 ONIVA08G16300 ONIVA08G16870 ONIVA08G17090 ONIVA08G17650 ONIVA08G17660 ONIVA08G18250 ONIVA08G18500 ONIVA08G18630 ONIVA08G18760 ONIVA08G19620 ONIVA08G19990 ONIVA08G20720 ONIVA08G20750 ONIVA08G20990 ONIVA08G21100 ONIVA08G21140 ONIVA08G21350 ONIVA08G21360
ONIVA08G22330 ONIVA08G22500 ONIVA08G22890 ONIVA08G23710 ONIVA08G23870 ONIVA08G24120 ONIVA08G24300 ONIVA08G24350 ONIVA08G24710 ONIVA08G25230 ONIVA08G25810 ONIVA08G26310 ONIVA08G26360 ONIVA08G26620 ONIVA08G26680 ONIVA08G26760 ONIVA08G26990 ONIVA09G00120 ONIVA09G00810 ONIVA09G00840 ONIVA09G01150 ONIVA09G01200 ONIVA09G01400 ONIVA09G01490 ONIVA09G01800
ONIVA09G02240 ONIVA09G03070 ONIVA09G03190 ONIVA09G03200 ONIVA09G03380 ONIVA09G03420 ONIVA09G03450 ONIVA09G03680 ONIVA09G03810 ONIVA09G03850 ONIVA09G04180 ONIVA09G04190 ONIVA09G04260 ONIVA09G04390 ONIVA09G04640 ONIVA09G04710 ONIVA09G05060 ONIVA09G05340 ONIVA09G05520 ONIVA09G05580 ONIVA09G05590 ONIVA09G05760 ONIVA09G05990 ONIVA09G06220 ONIVA09G06340
ONIVA09G07330 ONIVA09G07360 ONIVA09G07730 ONIVA09G08230 ONIVA09G08260 ONIVA09G08270 ONIVA09G08500 ONIVA09G08970 ONIVA09G09070 ONIVA09G09240 ONIVA09G09250 ONIVA09G10100 ONIVA09G11190 ONIVA09G11220 ONIVA09G11540 ONIVA09G11560 ONIVA09G11730 ONIVA09G12410 ONIVA09G12430 ONIVA09G12530 ONIVA09G12670 ONIVA09G13000 ONIVA09G13250 ONIVA09G13810 ONIVA09G13960
ONIVA09G14650 ONIVA09G15310 ONIVA09G15450 ONIVA09G15910 ONIVA09G16110 ONIVA09G16650 ONIVA09G16760 ONIVA09G16880 ONIVA09G17030 ONIVA09G17070 ONIVA09G17120 ONIVA09G17970 ONIVA09G18520 ONIVA09G18620 ONIVA09G18730 ONIVA09G19380 ONIVA09G20280 ONIVA09G20630 ONIVA09G20920 ONIVA10G00110 ONIVA10G00420 ONIVA10G00430 ONIVA10G00500 ONIVA10G00690 ONIVA10G00950
ONIVA10G01980 ONIVA10G02010 ONIVA10G02040 ONIVA10G02050 ONIVA10G02300 ONIVA10G02520 ONIVA10G02560 ONIVA10G02570 ONIVA10G02630 ONIVA10G02770 ONIVA10G03110 ONIVA10G03310 ONIVA10G03400 ONIVA10G03470 ONIVA10G03580 ONIVA10G03640 ONIVA10G03770 ONIVA10G03830 ONIVA10G04060 ONIVA10G04690 ONIVA10G04820 ONIVA10G05070 ONIVA10G05090 ONIVA10G06010 ONIVA10G06730
ONIVA10G07090 ONIVA10G07110 ONIVA10G07460 ONIVA10G08090 ONIVA10G08780 ONIVA10G09780 ONIVA10G10040 ONIVA10G10400 ONIVA10G10470 ONIVA10G10570 ONIVA10G10900 ONIVA10G11190 ONIVA10G11750 ONIVA10G12050 ONIVA10G12140 ONIVA10G12470 ONIVA10G12510 ONIVA10G13020 ONIVA10G13080 ONIVA10G13330 ONIVA10G13400 ONIVA10G13420 ONIVA10G13510 ONIVA10G14470 ONIVA10G14490
ONIVA10G15230 ONIVA10G15570 ONIVA10G15710 ONIVA10G16400 ONIVA10G16550 ONIVA10G17250 ONIVA10G17270 ONIVA10G17280 ONIVA10G17680 ONIVA10G18300 ONIVA10G18390 ONIVA10G18610 ONIVA10G19250 ONIVA10G20050 ONIVA10G20440 ONIVA10G20510 ONIVA10G21620 ONIVA10G21650 ONIVA10G21960 ONIVA11G00660 ONIVA11G00760 ONIVA11G01030 ONIVA11G01190 ONIVA11G01400 ONIVA11G01800
ONIVA11G01970 ONIVA11G02550 ONIVA11G02620 ONIVA11G02820 ONIVA11G03660 ONIVA11G03670 ONIVA11G04100 ONIVA11G04290 ONIVA11G04400 ONIVA11G05050 ONIVA11G05190 ONIVA11G05370 ONIVA11G05620 ONIVA11G05630 ONIVA11G05760 ONIVA11G05910 ONIVA11G05940 ONIVA11G06090 ONIVA11G06640 ONIVA11G07440 ONIVA11G07590 ONIVA11G07840 ONIVA11G07930 ONIVA11G08020 ONIVA11G08140
ONIVA11G08250 ONIVA11G08510 ONIVA11G09480 ONIVA11G10470 ONIVA11G10560 ONIVA11G10630 ONIVA11G11100 ONIVA11G11710 ONIVA11G12020 ONIVA11G12120 ONIVA11G12250 ONIVA11G12470 ONIVA11G12480 ONIVA11G12580 ONIVA11G12590 ONIVA11G12690 ONIVA11G12760 ONIVA11G12820 ONIVA11G12910 ONIVA11G12960 ONIVA11G13130 ONIVA11G13150 ONIVA11G13230 ONIVA11G13870 ONIVA11G14850
ONIVA11G14990 ONIVA11G15240 ONIVA11G15480 ONIVA11G15500 ONIVA11G15850 ONIVA11G16330 ONIVA11G16440 ONIVA11G16760 ONIVA11G16900 ONIVA11G17490 ONIVA11G17550 ONIVA11G17900 ONIVA11G18280 ONIVA11G18350 ONIVA11G19730 ONIVA11G20070 ONIVA11G20140 ONIVA11G20290 ONIVA11G20350 ONIVA11G21000 ONIVA11G21270 ONIVA11G21390 ONIVA11G21530 ONIVA11G21700 ONIVA11G21750
ONIVA11G21770 ONIVA11G21890 ONIVA11G22040 ONIVA11G22250 ONIVA11G22840 ONIVA11G22870 ONIVA11G23140 ONIVA11G23410 ONIVA12G00090 ONIVA12G00360 ONIVA12G00660 ONIVA12G00760 ONIVA12G00910 ONIVA12G01250 ONIVA12G01310 ONIVA12G01410 ONIVA12G01510 ONIVA12G02670 ONIVA12G02790 ONIVA12G02910 ONIVA12G02920 ONIVA12G03090 ONIVA12G03100 ONIVA12G03750 ONIVA12G03760
ONIVA12G03810 ONIVA12G04000 ONIVA12G04350 ONIVA12G04430 ONIVA12G04530 ONIVA12G04710 ONIVA12G04940 ONIVA12G05700 ONIVA12G05860 ONIVA12G06120 ONIVA12G06310 ONIVA12G06850 ONIVA12G06890 ONIVA12G07240 ONIVA12G07500 ONIVA12G07580 ONIVA12G07700 ONIVA12G08070 ONIVA12G08440 ONIVA12G08490 ONIVA12G08510 ONIVA12G08670 ONIVA12G08960 ONIVA12G09100 ONIVA12G09470
ONIVA12G09800 ONIVA12G10300 ONIVA12G10440 ONIVA12G10560 ONIVA12G10640 ONIVA12G10820 ONIVA12G11140 ONIVA12G11180 ONIVA12G11310 ONIVA12G11390 ONIVA12G11540 ONIVA12G11590 ONIVA12G11620 ONIVA12G11650 ONIVA12G11740 ONIVA12G12120 ONIVA12G12630 ONIVA12G12730 ONIVA12G12950 ONIVA12G13030 ONIVA12G13070 ONIVA12G13750 ONIVA12G13810 ONIVA12G14030 ONIVA12G14120
ONIVA12G14170 ONIVA12G14270 ONIVA12G14560 ONIVA12G14770 ONIVA12G15080 ONIVA12G15480 ONIVA12G17090 ONIVA12G17100 ONIVA12G17200 ONIVA12G17370 ONIVA12G17460 ONIVA12G18110 ONIVA12G18480 ONIVA12G18690
